Path2Models BMID000000142047: Biosynthesis of ansamycins
Organism: Candida albicans (strain SC5314 / ATCC MYA-2876)
1 reaction and 2 genes.
The model assigns no subsystems; reactions are grouped by the KEGG pathway of their KEGG reaction, so a group may be only a fragment of its pathway. Arrows are two-way because the pipeline did not curate directions.

1. sedoheptulose-7-phosphate:D-glyceraldehyde-3-phosphate glycolaldehydetransferase, EC 2.2.1.-, 2.2.1.1
   sedoheptulose 7-phosphate(2-) + 1-deoxy-1-imino-D-erythrose 4-phosphate <=> 3-amino-3-deoxy-D-fructose 6-phosphate + D-ribose 5-phosphate  (intracellular)
   Genes: CaO19_12578 or CaO19_5112